Lipoprotein biosynthesis (diacylglyceryl transfer) in Histidinibacterium aquaticum

Class: Protein modification. Proteins placed by automatic annotation (unreviewed entries).

Member: phosphatidylglycerol--prolipoprotein diacylglyceryl transferase (EC 2.5.1.145). Genes: lgt (F3S47_11965, A0A5J5GKY2)
  L-cysteinyl-[prolipoprotein] + a 1,2-diacyl-sn-glycero-3-phospho-(1'-sn-glycerol) = an S-1,2-diacyl-sn-glyceryl-L-cysteinyl-[prolipoprotein] + sn-glycerol 1-phosphate + H(+) [RHEA:56712]
